UDP-alpha-D-xylose biosynthesis in Burkholderia pseudomallei K96243

Class: Nucleotide-sugar biosynthesis. Proteins placed by automatic annotation (unreviewed entries).

Other members. Genes: BPSS2245 (Q63I24)
